A KEGG organism pathway
Organism: Mycolicibacterium rufum (Prokaryotes > Bacteria > Actinomycetota > Mycolicibacterium)
Projected from a reference pathway through KEGG orthologs, so not all of it need apply to this organism.

Genes
- MJO55_17970: Rne/Rng family ribonuclease [K08300; EC 3.1.26.12]
- eno (MJO55_21735): phosphopyruvate hydratase [K01689; EC 4.2.1.11]
- MJO55_10510: polyribonucleotide nucleotidyltransferase [K00962; EC 2.7.7.8]
- MJO55_20100: DEAD/DEAH box helicase [K05592; EC 5.6.2.7]
- MJO55_23890: RecQ family ATP-dependent DNA helicase [K03654; EC 5.6.2.4]
- rho (MJO55_19695): transcription termination factor Rho [K03628]
- MJO55_10710: ribonuclease J [K12574; EC 3.1.-.-]
- dnaK (MJO55_02250): molecular chaperone DnaK [K04043]
- groL (MJO55_02975): chaperonin GroEL [K04077; EC 5.6.1.7]
- groL (MJO55_06005): chaperonin GroEL [K04077; EC 5.6.1.7]
- MJO55_09650: RNA degradosome polyphosphate kinase [K00937; EC 2.7.4.1]
- ppk2 (MJO55_03060): polyphosphate kinase 2 [K22468; EC 2.7.4.34]
- ppk2 (MJO55_07615): polyphosphate kinase 2 [K22468; EC 2.7.4.34]
- MJO55_27700: CCA tRNA nucleotidyltransferase [K00970; EC 2.7.7.19]

This pathway is RNA degradation - Mycolicibacterium rufum.
KEGG pathway mrf03018
Class: Genetic Information Processing > Folding, sorting and degradation
